Phosphotransferase system (PTS) - Streptomyces tirandamycinicus
KEGG pathway stir02060
Organism: Streptomyces tirandamycinicus (Prokaryotes > Bacteria > Actinomycetota > Streptomyces)
Genes are placed on KEGG's reference pathway by orthology. The organism may not use every step.
Class: Environmental Information Processing > Membrane transport

Interactions and regulation (reference wiring, genes placed by orthology):
Key: -> activation, -| inhibition, => induced expression, =| repressed expression, --- binding, -+- dissociation, ..> indirect effect, -/- lost interaction, ... state change.
ptsP -> DDW44_23415 [ptsH] (phosphorylation)
DDW44_23415 [ptsH] -> DDW44_10950 [crr]; DDW44_09530 [nagE]/DDW44_09535 [nagE] (phosphorylation)
DDW44_10950 [crr] is linked to D-Glucose 6-phosphate (relation type not given)
DDW44_09530 [nagE]/DDW44_09535 [nagE] is linked to N-Acetyl-D-glucosamine 6-phosphate (relation type not given)
DDW44_10950 [crr] is linked to Maltose 6'-phosphate/D-Glucose 6-phosphate (relation type not given)
DDW44_10950 [crr] is linked to Arbutin 6-phosphate/Salicin 6-phosphate/6-Phospho-beta-D-glucosyl-(1,4)-D-glucose (relation type not given)
DDW44_10950 [crr] is linked to N-Acetylmuramic acid 6-phosphate (relation type not given)
DDW44_10950 [crr] is linked to alpha,alpha'-Trehalose 6-phosphate (relation type not given)
DDW44_23415 [ptsH] -> DDW44_12540 [fruA] (phosphorylation)
D-Glucose is linked to DDW44_10950 [crr] (relation type not given)
pfkB is linked to beta-D-Fructose 1,6-bisphosphate (relation type not given)
N-Acetyl-D-glucosamine is linked to DDW44_09530 [nagE]/DDW44_09535 [nagE] (relation type not given)
Maltose/D-Glucose is linked to DDW44_10950 [crr] (relation type not given)
Arbutin/Salicin/Cellobiose is linked to DDW44_10950 [crr] (relation type not given)
alpha,alpha-Trehalose is linked to DDW44_10950 [crr] (relation type not given)
N-Acetylmuramate is linked to DDW44_10950 [crr] (relation type not given)

Genes:
ptsP (DDW44_10955): phosphoenolpyruvate--protein phosphotransferase [K08483; EC 2.7.3.9]
DDW44_23415: HPr family phosphocarrier protein [K02784]
DDW44_10950: phosphoenolpyruvate--carbohydrate phosphotransferase [K02777; EC 2.7.1.-]
DDW44_09530: PTS lactose transporter subunit IIC [K02804; EC 2.7.1.193]
DDW44_09535: PTS lactose transporter subunit IIC [K02804; EC 2.7.1.193]
DDW44_12540: hypothetical protein [K02770; EC 2.7.1.202]
pfkB (DDW44_12545): 1-phosphofructokinase [K00882; EC 2.7.1.56]
